RNA polymerase in Desulfovibrio desulfuricans IC1

Genome GCF_017815575.1 (Thermodesulfobacteriota); 8 of 16 orthologous groups present.

- RpoA, DNA-directed RNA polymerase, alpha subunit/40 kD subunit (COG0202): J8J02_RS04305 (WP_022658172.1, 347 aa)
- RpoB, DNA-directed RNA polymerase, beta subunit/140 kD subunit (COG0085): J8J02_RS04940 (WP_022658304.1, 1378 aa)
- RpoC, DNA-directed RNA polymerase, beta' subunit/160 kD subunit (COG0086): J8J02_RS04935 (WP_022658303.1, 1389 aa)
- RpoD, DNA-directed RNA polymerase, sigma subunit (sigma70/sigma32) (COG0568): J8J02_RS06640 (WP_022659301.1, 589 aa), J8J02_RS06990 (WP_209819235.1, 420 aa)
- RpoE, DNA-directed RNA polymerase specialized sigma subunit, sigma24 family (COG1595): J8J02_RS07050 (WP_022659386.1, 184 aa)
- RpoN, DNA-directed RNA polymerase specialized sigma subunit, sigma54 homolog (COG1508): J8J02_RS07335 (WP_022657417.1, 474 aa)
- RpoZ, DNA-directed RNA polymerase, subunit K/omega (COG1758): J8J02_RS02175 (WP_022657721.1, 78 aa)
- FliA, DNA-directed RNA polymerase specialized sigma subunit (COG1191): J8J02_RS01735 (WP_022657630.1, 259 aa)
Not found in this genome: RpoE (COG3343), RpoEps (COG5503), RpoF (COG1460), RPB5 (COG2012), RPB7 (COG1095), RPB9 (COG1594), RPB11 (COG1761), RPC10 (COG1996)
